Pentose phosphate pathway in Mycobacterium tuberculosis H37Rv

Class: Carbohydrate degradation. Proteins placed by automatic annotation (unreviewed entries).

Sub-pathway: D-ribulose 5-phosphate from D-glucose 6-phosphate (oxidative stage)
Step 3 of 3: phosphogluconate dehydrogenase (NADP(+)-dependent, decarboxylating) (EC 1.1.1.44). Genes: gnd1 (Rv1844c, Q79FJ2)
  6-phospho-D-gluconate + NADP(+) = D-ribulose 5-phosphate + CO2 + NADPH [RHEA:10116]
